One subsystem of Gut microbiome atlas model msp_0165, a genome-scale metabolic model of unclassified Lachnospiraceae (metagenomic species pangenome msp_0165): 172 reactions.
The model file names no subsystems; reactions are grouped by the subsystem or pathway that their identifiers have in BiGG, VMH, KEGG or MetaCyc, so a group may be only a fragment of its pathway.

1. t_Cl
   Cl- [boundary] <-> Cl- [cytosol]

2. t_Sulfate
   Sulfate [boundary] <-> Sulfate [cytosol]

3. t_Cu2+
   Cu2+ [boundary] <-> Cu2+ [cytosol]

4. t_Mg
   Mg [boundary] <-> Mg [cytosol]

5. t_Ca2+
   Ca2+ [boundary] <-> Ca2+ [cytosol]

6. t_NH3
   NH3 [boundary] <-> NH3 [cytosol]

7. t_H2O
   H2O [boundary] <-> H2O [cytosol]

8. t_Biomass
   Biomass [boundary] <-> Biomass [cytosol]

9. t_Butyrate
   Butyrate [boundary] <-> Butyrate [cytosol]

10. t_D-Lactate
   D-Lactate [boundary] <-> D-Lactate [cytosol]

11. t_Ethanol
   Ethanol [boundary] <-> Ethanol [cytosol]

12. t_Formate
   Formate [boundary] <-> Formate [cytosol]

13. t_H2
   H2 [boundary] <-> H2 [cytosol]

14. t_L-Lactate
   L-Lactate [boundary] <-> L-Lactate [cytosol]

15. t_Nitrite
   Nitrite [boundary] <-> Nitrite [cytosol]

16. t_Phosphate
   Phosphate [boundary] <-> Phosphate [cytosol]

17. t_Propionate
   Propionate [boundary] <-> Propionate [cytosol]

18. t_O2
   O2 [boundary] <-> O2 [cytosol]

19. t_D-Glucose
   D-Glucose [boundary] <-> D-Glucose [cytosol]

20. t_CO2
   CO2 [boundary] <-> CO2 [cytosol]

21. t_Acetate
   Acetate [boundary] <-> Acetate [cytosol]

22. t_Succinate
   Succinate [boundary] <-> Succinate [cytosol]

23. t_(S,S)-2,3-Butanediol
   (S,S)-2,3-Butanediol [boundary] <-> (S,S)-2,3-Butanediol [cytosol]

24. t_H2S
   H2S [boundary] <-> H2S [cytosol]

25. t_Fe2
   Fe2+ [boundary] <-> Fe2+ [cytosol]

26. t_fe3
   fe3 [boundary] <-> fe3 [cytosol]

27. t_Acetaldehyde
   Acetaldehyde [boundary] <-> Acetaldehyde [cytosol]

28. t_Adenosine
   Adenosine [boundary] <-> Adenosine [cytosol]

29. t_Allantoin
   Allantoin [boundary] <-> Allantoin [cytosol]

30. t_AMP
   AMP [boundary] <-> AMP [cytosol]

31. t_Amylotriose
   Amylotriose [boundary] <-> Amylotriose [cytosol]

32. t_BIOT
   BIOT [boundary] <-> BIOT [cytosol]

33. t_Choline
   Choline [boundary] <-> Choline [cytosol]

34. t_Cytidine
   Cytidine [boundary] <-> Cytidine [cytosol]

35. t_Cytosine
   Cytosine [boundary] <-> Cytosine [cytosol]

36. t_DAlanine
   D-Alanine [boundary] <-> D-Alanine [cytosol]

37. t_Deoxyadenosine
   Deoxyadenosine [boundary] <-> Deoxyadenosine [cytosol]

38. t_Deoxycytidine
   Deoxycytidine [boundary] <-> Deoxycytidine [cytosol]

39. t_Deoxyguanosine
   Deoxyguanosine [boundary] <-> Deoxyguanosine [cytosol]

40. t_Deoxyinosine
   Deoxyinosine [boundary] <-> Deoxyinosine [cytosol]

41. t_Deoxyuridine
   Deoxyuridine [boundary] <-> Deoxyuridine [cytosol]

42. t_DRibose
   D-Ribose [boundary] <-> D-Ribose [cytosol]

43. t_DSerine
   D-Serine [boundary] <-> D-Serine [cytosol]

44. t_GLUM
   GLUM [boundary] <-> GLUM [cytosol]

45. t_Glycerol
   Glycerol [boundary] <-> Glycerol [cytosol]

46. t_GSH
   GSH [boundary] <-> GSH [cytosol]

47. t_Guanine
   Guanine [boundary] <-> Guanine [cytosol]

48. t_H2S2O3
   H2S2O3 [boundary] <-> H2S2O3 [cytosol]

49. t_Heme
   Heme [boundary] <-> Heme [cytosol]

50. t_Homocysteine
   Homocysteine [boundary] <-> Homocysteine [cytosol]

51. t_HYXN
   HYXN [boundary] <-> HYXN [cytosol]

52. t_Inosine
   Inosine [boundary] <-> Inosine [cytosol]

53. t_LACT
   LACT [boundary] <-> LACT [cytosol]

54. t_LAlanine
   L-Alanine [boundary] <-> L-Alanine [cytosol]

55. t_LArabinose
   L-Arabinose [boundary] <-> L-Arabinose [cytosol]

56. t_LArginine
   L-Arginine [boundary] <-> L-Arginine [cytosol]

57. t_LAsparagine
   L-Asparagine [boundary] <-> L-Asparagine [cytosol]

58. t_LAspartate
   L-Aspartate [boundary] <-> L-Aspartate [cytosol]

59. t_LCysteine
   L-Cysteine [boundary] <-> L-Cysteine [cytosol]

60. t_LGlutamate
   L-Glutamate [boundary] <-> L-Glutamate [cytosol]

61. t_LGlutamine
   L-Glutamine [boundary] <-> L-Glutamine [cytosol]

62. t_LHistidine
   L-Histidine [boundary] <-> L-Histidine [cytosol]

63. t_LInositol
   L-Inositol [boundary] <-> L-Inositol [cytosol]

64. t_LIsoleucine
   L-Isoleucine [boundary] <-> L-Isoleucine [cytosol]

65. t_LLeucine
   L-Leucine [boundary] <-> L-Leucine [cytosol]

66. t_LLysine
   L-Lysine [boundary] <-> L-Lysine [cytosol]

67. t_LMethionine
   L-Methionine [boundary] <-> L-Methionine [cytosol]

68. t_LPhenylalanine
   L-Phenylalanine [boundary] <-> L-Phenylalanine [cytosol]

69. t_LThreonine
   L-Threonine [boundary] <-> L-Threonine [cytosol]

70. t_LTryptophan
   L-Tryptophan [boundary] <-> L-Tryptophan [cytosol]

71. t_LTyrosine
   L-Tyrosine [boundary] <-> L-Tyrosine [cytosol]

72. t_LValine
   L-Valine [boundary] <-> L-Valine [cytosol]

73. t_Maltose
   Maltose [boundary] <-> Maltose [cytosol]

74. t_Niacin
   Niacin [boundary] <-> Niacin [cytosol]

75. t_Ornithine
   Ornithine [boundary] <-> Ornithine [cytosol]

76. t_PPi
   PPi [boundary] <-> PPi [cytosol]

77. t_Pyridoxol
   Pyridoxol [boundary] <-> Pyridoxol [cytosol]

78. t_XAN
   XAN [boundary] <-> XAN [cytosol]

79. t_1,3Propanediol
   1,3-Propanediol [boundary] <-> 1,3-Propanediol [cytosol]

80. t_5Deoxyadenosine
   5'-Deoxyadenosine [boundary] <-> 5'-Deoxyadenosine [cytosol]

81. t_Acetoacetate
   Acetoacetate [boundary] <-> Acetoacetate [cytosol]

82. t_BET
   BET [boundary] <-> BET [cytosol]

83. t_Calomide
   Calomide [boundary] <-> Calomide [cytosol]

84. t_Carnosine
   Carnosine [boundary] <-> Carnosine [cytosol]

85. t_Cbl
   Cbl [boundary] <-> Cbl [cytosol]

86. t_Citrate
   Citrate [boundary] <-> Citrate [cytosol]

87. t_CysGly
   Cys-Gly [boundary] <-> Cys-Gly [cytosol]

88. t_Glycine
   Glycine [boundary] <-> Glycine [cytosol]

89. t_Glycolaldehyde
   Glycolaldehyde [boundary] <-> Glycolaldehyde [cytosol]

90. t_LProline
   L-Proline [boundary] <-> L-Proline [cytosol]

91. t_Maltohexaose
   Maltohexaose [boundary] <-> Maltohexaose [cytosol]

92. t_Methanol
   Methanol [boundary] <-> Methanol [cytosol]

93. t_NAcetylDglucosamine
   N-Acetyl-D-glucosamine [boundary] <-> N-Acetyl-D-glucosamine [cytosol]

94. t_PM
   PM [boundary] <-> PM [cytosol]

95. t_Putrescine
   Putrescine [boundary] <-> Putrescine [cytosol]

96. t_Pyridoxal
   Pyridoxal [boundary] <-> Pyridoxal [cytosol]

97. t_Riboflavin
   Riboflavin [boundary] <-> Riboflavin [cytosol]

98. t_Salicin
   Salicin [boundary] <-> Salicin [cytosol]

99. t_Sorbitol
   Sorbitol [boundary] <-> Sorbitol [cytosol]

100. t_Spermidine
   Spermidine [boundary] <-> Spermidine [cytosol]

101. t_Sucrose
   Sucrose [boundary] <-> Sucrose [cytosol]

102. t_Taurine
   Taurine [boundary] <-> Taurine [cytosol]

103. t_Thiamin
   Thiamin [boundary] <-> Thiamin [cytosol]

104. t_Thymidine
   Thymidine [boundary] <-> Thymidine [cytosol]

105. t_Thyminose
   Thyminose [boundary] <-> Thyminose [cytosol]

106. t_TRHL
   TRHL [boundary] <-> TRHL [cytosol]

107. t_Uracil
   Uracil [boundary] <-> Uracil [cytosol]

108. t_Uridine
   Uridine [boundary] <-> Uridine [cytosol]

109. t_Ursin
   Ursin [boundary] <-> Ursin [cytosol]

110. t_Vitamin_B12r
   Vitamin B12r [boundary] <-> Vitamin B12r [cytosol]

111. t_Mn2+
   Mn2+ [boundary] <-> Mn2+ [cytosol]

112. t_Formaldehyde
   Formaldehyde [boundary] <-> Formaldehyde [cytosol]

113. t_Fumarate
   Fumarate [boundary] <-> Fumarate [cytosol]

114. t_Oxidized glutathione
   Oxidized glutathione [boundary] <-> Oxidized glutathione [cytosol]

115. t_Adenine
   Adenine [boundary] <-> Adenine [cytosol]

116. t_Nicotinamide
   Nicotinamide [boundary] <-> Nicotinamide [cytosol]

117. t_4-Hydroxybenzoate
   4-Hydroxybenzoate [boundary] <-> 4-Hydroxybenzoate [cytosol]

118. t_Co2+
   Co2+ [boundary] <-> Co2+ [cytosol]

119. t_D-Glutamate
   D-Glutamate [boundary] <-> D-Glutamate [cytosol]

120. t_Chorismate
   Chorismate [boundary] <-> Chorismate [cytosol]

121. t_Folate
   Folate [boundary] <-> Folate [cytosol]

122. t_N-Acetyl-D-mannosamine
   N-Acetyl-D-mannosamine [boundary] <-> N-Acetyl-D-mannosamine [cytosol]

123. t_Siroheme
   Siroheme [boundary] <-> Siroheme [cytosol]

124. t_Selenate
   Selenate [boundary] <-> Selenate [cytosol]

125. t_Menaquinone 7
   Menaquinone 7 [boundary] <-> Menaquinone 7 [cytosol]

126. NADH dehydrogenase (menaquinone-7 & 4 protons), EC 1.6.5.3
   NADH [cytosol] + 5 H+ [cytosol] + Menaquinone 7 [cytosol] -> NAD [cytosol] + mql7 [cytosol] + 4 H+ [extracellularC]

127. NADH dehydrogenase (Menaquinone 7 & 2 protons)
   NADH [cytosol] + 3 H+ [cytosol] + Menaquinone 7 [cytosol] -> NAD [cytosol] + mql7 [cytosol] + 2 H+ [extracellularC]

128. t_2-Demethylmenaquinone 8
   2-Demethylmenaquinone 8 [boundary] <-> 2-Demethylmenaquinone 8 [cytosol]

129. NADH dehydrogenase (demethylmenaquinone-8 & 3 protons) (periplasm), EC 1.6.5.3
   NADH [cytosol] + 2-Demethylmenaquinone 8 [cytosol] + H+ [extracellularC] -> NAD [cytosol] + 2-Demethylmenaquinol 8 [cytosol]

130. NADH dehydrogenase (demethylmenaquinone-8 & 2.8 protons), EC 1.6.5.3
   NADH [cytosol] + 3.8 H+ [cytosol] + 2-Demethylmenaquinone 8 [cytosol] -> NAD [cytosol] + 2-Demethylmenaquinol 8 [cytosol] + 2.8 H+ [extracellularC]

131. t_Menaquinone 8
   Menaquinone 8 [boundary] <-> Menaquinone 8 [cytosol]

132. NADH dehydrogenase (menaquinone-8 & 3 protons) (periplasm), EC 1.6.5.3
   NADH [cytosol] + 4 H+ [cytosol] + Menaquinone 8 [cytosol] -> NAD [cytosol] + Menaquinol 8 [cytosol] + 3 H+ [extracellularC]

133. NADH dehydrogenase (menaquinone-8 & 2 protons), EC 1.6.5.3
   NADH [cytosol] + 3 H+ [cytosol] + Menaquinone 8 [cytosol] -> NAD [cytosol] + Menaquinol 8 [cytosol] + 2 H+ [extracellularC]

134. t_Ubiquinone-8
   Ubiquinone-8 [boundary] <-> Ubiquinone-8 [cytosol]

135. t_2-Oxobutyrate
   2-Oxobutyrate [boundary] <-> 2-Oxobutyrate [cytosol]

136. t_3MOP
   3MOP [boundary] <-> 3MOP [cytosol]

137. t_ABEE
   ABEE [boundary] <-> ABEE [cytosol]

138. t_Neu5Ac
   Neu5Ac [boundary] <-> Neu5Ac [cytosol]

139. t_Glycerol-3-phosphate
   Glycerol-3-phosphate [boundary] <-> Glycerol-3-phosphate [cytosol]

140. t_H+
   H+ [boundary] <-> H+ [cytosol]

141. t_indol
   indol [boundary] <-> indol [cytosol]

142. t_Nicotinamide ribonucleotide
   Nicotinamide ribonucleotide [boundary] <-> Nicotinamide ribonucleotide [cytosol]

143. t_PAN
   PAN [boundary] <-> PAN [cytosol]

144. t_Pyridoxal phosphate
   Pyridoxal phosphate [boundary] <-> Pyridoxal phosphate [cytosol]

145. t_Zn2+
   Zn2+ [boundary] <-> Zn2+ [cytosol]

146. t_1,2-Diacyl-sn-glycerol dioctadecanoyl
   1,2-Diacyl-sn-glycerol dioctadecanoyl [boundary] <-> 1,2-Diacyl-sn-glycerol dioctadecanoyl [cytosol]

147. t_meso-2,6-Diaminopimelate
   meso-2,6-Diaminopimelate [boundary] <-> meso-2,6-Diaminopimelate [cytosol]

148. t_L-Serine
   L-Serine [boundary] <-> L-Serine [cytosol]

149. t_D-Fructose
   D-Fructose [boundary] <-> D-Fructose [cytosol]

150. t_D-Mannose
   D-Mannose [boundary] <-> D-Mannose [cytosol]

151. t_Oxalate
   Oxalate [boundary] <-> Oxalate [cytosol]

152. t_D-Mannitol
   D-Mannitol [boundary] <-> D-Mannitol [cytosol]

153. t_beta D-Galactose
   beta D-Galactose [boundary] <-> beta D-Galactose [cytosol]

154. t_L-Fucose
   L-Fucose [boundary] <-> L-Fucose [cytosol]

155. t_Arabinan
   Arabinan [boundary] <-> Arabinan [cytosol]

156. t_Starch
   Starch [boundary] <-> Starch [cytosol]

157. t_octanoate
   octanoate [boundary] <-> octanoate [cytosol]

158. t_Melibiose
   Melibiose [boundary] <-> Melibiose [cytosol]

159. t_Linolenate
   Linolenate [boundary] <-> Linolenate [cytosol]

160. t_Amylose
   Amylose [boundary] <-> Amylose [cytosol]

161. t_Linoleate
   Linoleate [boundary] <-> Linoleate [cytosol]

162. t_Raffinose_Melitose
   Melitose [boundary] <-> Melitose [cytosol]

163. t_Isovaleric_acid
   Isovaleric acid [boundary] <-> Isovaleric acid [cytosol]

164. t_H2O2
   H2O2 [boundary] <-> H2O2 [cytosol]

165. t_Nitric_oxide
   NO [boundary] <-> NO [cytosol]

166. NADH dehydrogenase (ubiquinone-8 & 3 protons) (periplasm), EC 1.6.5.3
   NADH [cytosol] + 4 H+ [cytosol] + Ubiquinone-8 [cytosol] -> NAD [cytosol] + Ubiquinol-8 [cytosol] + 3 H+ [extracellularC]

167. NADH:ubiquinone oxidoreductase, EC 1.6.5.3, 1.6.99.3
   QH2 [cytosol] -> Q [cytosol] + 2 H+ [extracellularC]

168. NADH dehydrogenase (ubiquinone-8 & 4 protons), EC 1.6.5.3
   NADH [cytosol] + 5 H+ [cytosol] + Ubiquinone-8 [cytosol] -> NAD [cytosol] + Ubiquinol-8 [cytosol] + 4 H+ [extracellularC]

169. NADH dehydrogenase (methylmenaquinone-7 & 4 protons), EC 1.6.5.3
   NADH [cytosol] + 5 H+ [cytosol] + methylmenaquinone 7 [cytosol] -> NAD [cytosol] + methymenaquinol 7 [cytosol] + 4 H+ [extracellularC]

170. NADH dehydrogenase (ubiquinone-8 & 3.5 protons), EC 1.6.5.3
   NADH [cytosol] + 4.5 H+ [cytosol] + Ubiquinone-8 [cytosol] -> NAD [cytosol] + Ubiquinol-8 [cytosol] + 3.5 H+ [extracellularC]

171. t_Sulfite
   Sulfite [boundary] <-> Sulfite [cytosol]

172. t_Nitrogen
   N2 [boundary] <-> N2 [cytosol]

Subsystem: Transport